Chromatin organisation > nucleosome remodeling > SWR1 chromatin remodeling complex > SWR1/NuA4-complexes shared module > component ARP4
Glycine max, MapMan bin assignment (MapMan store resource 533)

Identifier: 12.4.4.7.1
Parent bin: Chromatin organisation > nucleosome remodeling > SWR1 chromatin remodeling complex > SWR1/NuA4-complexes shared module

Genes assigned to this bin (3):
- LOC100785066 (actin-related protein 4)
- LOC100795390 (actin-related protein 4)
- LOC100819549 (actin-related protein 4)
